MapMan bin: Amino acid metabolism > biosynthesis > glutamate family > histidine > imidazoleglycerol-phosphate dehydratase
Species: Elaeis guineensis
Database: MapMan bin assignment (PLAZA 5.0)
Identifier: 4.1.1.2.6
Parent bin: Amino acid metabolism > biosynthesis > glutamate family > histidine

Genes assigned to this bin (1):
- p5.00_sc00008_p0214
